N-acetylmuramate degradation in Sanguibacter inulinus

Class: Amino-sugar metabolism. Proteins placed by automatic annotation (unreviewed entries).

Member: N-acetylmuramic acid 6-phosphate etherase (EC 4.2.1.126). Genes: murQ (HZZ10_01585, A0A853ENW3)
  N-acetyl-D-muramate 6-phosphate + H2O = N-acetyl-D-glucosamine 6-phosphate + (R)-lactate [RHEA:26410]
